# Vitamin B6 metabolism - Chitinimonas koreensis
KEGG pathway cks00750
Organism: Chitinimonas koreensis (Prokaryotes > Bacteria > Betaproteobacteria > Chitinimonas)
Derived from the reference map by orthology, which does not show that the pathway is active here.
Class: Metabolism > Metabolism of cofactors and vitamins

Pyridoxal phosphate biosynthesis, erythrose-4P => pyridoxal-P (module M00124, partly present):
1. D-Erythrose 4-phosphate <=> 4-Phospho-D-erythronate. Reaction R01825. No gene is listed for this step.
2. 4-Phospho-D-erythronate <=> 2-Oxo-3-hydroxy-4-phosphobutanoate. Reaction R04210. No gene is listed for this step.
3. 2-Oxo-3-hydroxy-4-phosphobutanoate <=> O-Phospho-4-hydroxy-L-threonine. O-Phospho-4-hydroxy-L-threonine + 2-Oxoglutarate <=> 2-Oxo-3-hydroxy-4-phosphobutanoate + L-Glutamate (R05085, EC 2.6.1.52). Catalysed by phosphoserine aminotransferase: serC (H9L41_07970).
4. O-Phospho-4-hydroxy-L-threonine => 2-Amino-3-oxo-4-phosphonooxybutyrate. O-Phospho-4-hydroxy-L-threonine + NAD+ <=> 2-Amino-3-oxo-4-phosphonooxybutyrate + NADH + H+ (R05681, EC 1.1.1.262). Catalysed by 4-hydroxythreonine-4-phosphate dehydrogenase: pdxA (H9L41_01185).
5. 2-Amino-3-oxo-4-phosphonooxybutyrate => 3-Amino-2-oxopropyl phosphate. 2-Amino-3-oxo-4-phosphonooxybutyrate <=> 3-Amino-2-oxopropyl phosphate + CO2 (R07406, EC 1.1.1.262). Catalysed by 4-hydroxythreonine-4-phosphate dehydrogenase: pdxA.
6. 3-Amino-2-oxopropyl phosphate => Pyridoxine phosphate. 3-Amino-2-oxopropyl phosphate + 1-Deoxy-D-xylulose 5-phosphate <=> Pyridoxine phosphate + Orthophosphate + 2 H2O (R05838, EC 2.6.99.2). Catalysed by pyridoxine 5-phosphate synthase: H9L41_17255.
7. Pyridoxine phosphate => Pyridoxal phosphate. Reaction R00278. No gene is listed for this step.

Further reactions:
O-Phospho-4-hydroxy-L-threonine => 4-Hydroxy-L-threonine. O-Phospho-4-hydroxy-L-threonine + H2O <=> 4-Hydroxy-L-threonine + Orthophosphate (R05086, EC 4.2.3.1). Catalysed by threonine synthase: H9L41_18025.
